L-proline degradation into L-glutamate in Halosimplex litoreum

Class: Amino-acid degradation. Proteins placed by automatic annotation (unreviewed entries).

Sub-pathway: L-glutamate from L-proline
Step 1 of 2: proline dehydrogenase (EC 1.5.5.2). Genes: I7X12_13730 (A0A7T3FW79)
  L-proline + a quinone = (S)-1-pyrroline-5-carboxylate + a quinol + H(+) [RHEA:23784]
